Organism: Acidobacterium capsulatum ATCC 51196, genome GCF_000022565.1 (Acidobacteriota); 8 of 10 orthologous groups of one pathway present.

- AcoB, Pyruvate/2-oxoglutarate/acetoin dehydrogenase complex, dehydrogenase (E1) component, beta subunit (COG0022; EC 1.2.4.1): ACP_RS14990 (WP_015898201.1, 726 aa)
  N(6)-[(R)-lipoyl]-L-lysyl-[protein] + pyruvate + H(+) = N(6)-[(R)-S(8)-acetyldihydrolipoyl]-L-lysyl-[protein] + CO2
- AceF, Pyruvate/2-oxoglutarate dehydrogenase complex, dihydrolipoamide acyltransferase (E2) component (COG0508; EC 2.3.1.12): ACP_RS11220 (WP_015897443.1, 549 aa)
  N(6)-[(R)-dihydrolipoyl]-L-lysyl-[protein] + acetyl-CoA = N(6)-[(R)-S(8)-acetyldihydrolipoyl]-L-lysyl-[protein] + CoA
- PorA, Pyruvate:ferredoxin oxidoreductase or related 2-oxoacid:ferredoxin oxidoreductase, alpha subunit (COG0674; EC 1.2.7.1): ACP_RS01625 (WP_012680729.1, 618 aa), ACP_RS12795 (WP_015897750.1, 1217 aa)
  2 oxidized [2Fe-2S]-[ferredoxin] + pyruvate + CoA = 2 reduced [2Fe-2S]-[ferredoxin] + acetyl-CoA + CO2 + H(+)
- PorB, Pyruvate:ferredoxin oxidoreductase or related 2-oxoacid:ferredoxin oxidoreductase, beta subunit (COG1013; EC 1.2.7.1): ACP_RS01630 (WP_012680730.1, 347 aa), ACP_RS12795 (WP_015897750.1, 1217 aa)
  2 oxidized [2Fe-2S]-[ferredoxin] + pyruvate + CoA = 2 reduced [2Fe-2S]-[ferredoxin] + acetyl-CoA + CO2 + H(+)
- PorG, Pyruvate:ferredoxin oxidoreductase or related 2-oxoacid:ferredoxin oxidoreductase, gamma subunit (COG1014; EC 1.2.7.1): ACP_RS01625 (WP_012680729.1, 618 aa), ACP_RS12795 (WP_015897750.1, 1217 aa)
  2 oxidized [2Fe-2S]-[ferredoxin] + pyruvate + CoA = 2 reduced [2Fe-2S]-[ferredoxin] + acetyl-CoA + CO2 + H(+)
- AcoA, TPP-dependent pyruvate or acetoin dehydrogenase subunit alpha (COG1071; EC 1.2.4.1): ACP_RS01755 (WP_148214979.1, 267 aa), ACP_RS14990 (WP_015898201.1, 726 aa)
  N(6)-[(R)-lipoyl]-L-lysyl-[protein] + pyruvate + H(+) = N(6)-[(R)-S(8)-acetyldihydrolipoyl]-L-lysyl-[protein] + CO2
- PorD, Pyruvate:ferredoxin oxidoreductase or related 2-oxoacid:ferredoxin oxidoreductase, delta subunit (COG1144; EC 1.2.7.1): ACP_RS12795 (WP_015897750.1, 1217 aa)
  2 oxidized [2Fe-2S]-[ferredoxin] + pyruvate + CoA = 2 reduced [2Fe-2S]-[ferredoxin] + acetyl-CoA + CO2 + H(+)
- AceE, Pyruvate dehydrogenase complex, dehydrogenase (E1) component (COG2609; EC 1.2.4.1): ACP_RS01750 (WP_041839179.1, 889 aa)
  N(6)-[(R)-lipoyl]-L-lysyl-[protein] + pyruvate + H(+) = N(6)-[(R)-S(8)-acetyldihydrolipoyl]-L-lysyl-[protein] + CO2
Not found in this genome: PflD (COG1882), PDC1 (COG3961)

Pathway or system: Pyruvate oxidation.
